XMP biosynthesis via de novo pathway in Rheinheimera lutimaris

Class: Purine metabolism. Proteins placed by automatic annotation (unreviewed entries).

Sub-pathway: XMP from IMP
Step 1 of 1: IMP dehydrogenase (EC 1.1.1.205). Genes: guaB (HRH59_18710, A0A7Y5AU46)
  IMP + NAD(+) + H2O = XMP + NADH + H(+) [RHEA:11708]
